# Nicotinate and nicotinamide metabolism - Desulfomarina profundi
KEGG pathway dbk00760
Organism: Desulfomarina profundi (Prokaryotes > Bacteria > Thermodesulfobacteriota > Desulfomarina)
Genes are placed on KEGG's reference pathway by orthology. The organism may not use every step.
Class: Metabolism > Metabolism of cofactors and vitamins

[NAD biosynthesis, aspartate => quinolinate => NAD (module M00115, complete in this genome)]
(1) L-Aspartate => Iminoaspartate. L-Aspartate + Oxygen <=> Iminoaspartate + Hydrogen peroxide (R00481, EC 1.4.3.16). Catalysed by L-aspartate oxidase: nadB (DGMP_34270).
(2) Iminoaspartate => Quinolinate. Quinolinate + 2 H2O + Orthophosphate <=> Iminoaspartate + Glycerone phosphate (R04292, EC 2.5.1.72). Catalysed by quinolinate synthase: nadA (DGMP_16270).
(3) Quinolinate => Nicotinate D-ribonucleotide. Nicotinate D-ribonucleotide + Diphosphate + CO2 <=> Quinolinate + 5-Phospho-alpha-D-ribose 1-diphosphate (R03348, EC 2.4.2.19). Catalysed by nicotinate-nucleotide pyrophosphorylase (carboxylating): nadC (DGMP_21440).
(4) Nicotinate D-ribonucleotide <=> Deamino-NAD+. ATP + Nicotinate D-ribonucleotide <=> Diphosphate + Deamino-NAD+ (R03005, EC 2.7.7.18). Catalysed by nicotinate-nucleotide adenylyltransferase: nadD (DGMP_15480).
(5) Deamino-NAD+ => NAD+. ATP + Deamino-NAD+ + L-Glutamine + H2O <=> AMP + Diphosphate + NAD+ + L-Glutamate (R00257, EC 6.3.5.1). Catalysed by NAD+ synthase (glutamine-hydrolysing): nadE (DGMP_12000).

[Further reactions]
Nicotinate D-ribonucleotide => Nicotinate D-ribonucleoside. Nicotinate D-ribonucleotide + H2O <=> Nicotinate D-ribonucleoside + Orthophosphate (R03346, EC 3.1.3.5). Catalysed by 5'-nucleotidase: DGMP_25650; 5'/3'-nucleotidase: surE (DGMP_33440); 5'-nucleotidase / UDP-sugar diphosphatase: DGMP_36810.
Deamino-NAD+ => Nicotinate D-ribonucleotide. Deamino-NAD+ + H2O <=> AMP + Nicotinate D-ribonucleotide (R03004, EC 3.6.1.22). Catalysed by NAD+ diphosphatase: DGMP_21720.
NAD+ => Nicotinamide D-ribonucleotide. NAD+ + H2O <=> AMP + Nicotinamide D-ribonucleotide (R00103, EC 3.6.1.22). Catalysed by NAD+ diphosphatase: DGMP_21720.
Nicotinamide D-ribonucleotide <=> NAD+. ATP + Nicotinamide D-ribonucleotide <=> Diphosphate + NAD+ (R00137, EC 2.7.7.18). Catalysed by nicotinate-nucleotide adenylyltransferase: nadD.
NAD+ <=> NADP+. NADPH + NAD+ <=> NADP+ + NADH (R00112, EC 1.6.1.1). Catalysed by NAD(P) transhydrogenase: sthA (DGMP_27440).
NAD+ => Nicotinamide. NAD+ + Histone N6-acetyl-L-lysine + H2O <=> Nicotinamide + Histone-L-lysine + O-Acetyl-ADP-ribose + H+ (R10633, EC 2.3.1.286). Catalysed by NAD-dependent protein deacetylase/lipoamidase: DGMP_02120.
NAD+ => Nicotinamide. NAD+ + Protein N6-acetyl-L-lysine + H2O <=> Nicotinamide + Protein lysine + O-Acetyl-ADP-ribose + H+ (R10634, EC 2.3.1.286). Catalysed by NAD-dependent protein deacetylase/lipoamidase: DGMP_02120.
NAD+ <=> NADP+. NADPH + NAD+ + H+ <=> NADP+ + NADH + H+ (R13176, EC 7.1.1.1). Catalysed by proton-translocating NAD(P)+ transhydrogenase subunit alpha: pntA (DGMP_11960); proton-translocating NAD(P)+ transhydrogenase subunit beta: pntB (DGMP_11950).
Nicotinamide D-ribonucleotide => Nicotinamide-beta-riboside. Nicotinamide D-ribonucleotide + H2O <=> Nicotinamide-beta-riboside + Orthophosphate (R02323, EC 3.1.3.5). Catalysed by 5'-nucleotidase: DGMP_25650; 5'/3'-nucleotidase: surE; 5'-nucleotidase / UDP-sugar diphosphatase: DGMP_36810.

[Compounds on the reference map, across all species]
NAD+; NADP+; Pyruvate; Succinate; L-Aspartate; Glycerone phosphate; Fumarate; Nicotinamide; Propanoate; Succinate semialdehyde; Nicotinate; 4-Aminobutanoate; Nicotinamide D-ribonucleotide; Nicotine; Deamino-NAD+; 2,3-Dimethylmaleate; 6-Hydroxynicotinate; (S)-6-Hydroxynicotine; 2,5-Dihydroxypyridine; Nicotinate D-ribonucleotide; 6-Hydroxypseudooxynicotine; Maleic acid; Maleamate; Methylitaconate; 1-Methylnicotinamide; 2-Methyleneglutarate; (R)-6-Hydroxynicotine; 2,6-Dihydroxypyridine; Nicotinamide-beta-riboside; 2,3,6-Trihydroxypyridine; (2R,3S)-2,3-Dimethylmalate; Quinolinate; 6-Oxo-1,4,5,6-tetrahydronicotinate; Nicotinurate; Iminoaspartate; Nicotinate D-ribonucleoside; N1-Methyl-2-pyridone-5-carboxamide; N1-Methyl-4-pyridone-5-carboxamide; 1-Methylpyrrolinium; 2,6-Dihydroxynicotinate; 2,6-Dihydroxypseudooxynicotine; 4-Methylaminobutyrate; 2,6-Dihydroxy-N-methylmyosmine; Blue pigment; 2-Formylglutarate; (R)-Nicotine; (S)-2-(Hydroxymethyl)glutarate; N-Formylmaleamic acid; 4-Oxo-1-(3-pyridyl)-1-butanone; 3-Succinoylpyridine; 6-Hydroxy-3-succinoylpyridine; Pseudooxynicotine; 3,3'-Bipyridine-2,2',5,5',6,6'-hexol; N-Methylmyosmine; 5-(6-Hydroxypyridin-3-yl)-1-methyl-3,4-dihydro-2H-pyrrol-1-ium

[Modules complete in this genome]
NAD biosynthesis, aspartate => quinolinate => NAD (M00115)

[Related pathways]
Citrate cycle (TCA cycle); Alanine, aspartate and glutamate metabolism; Tryptophan metabolism; Pyruvate metabolism; C5-Branched dibasic acid metabolism
